Benzoate degradation - Aurantiacibacter gangjinensis
KEGG pathway egn00362
Organism: Aurantiacibacter gangjinensis (Prokaryotes > Bacteria > Alphaproteobacteria > Aurantiacibacter)
The steps and any description are KEGG's general ones. This genome's genes are matched to them by orthology.
Class: Metabolism > Xenobiotics biodegradation and metabolism

[Reactions]
- Cyclohexane-1-carboxylate => trans-4-Hydroxycyclohexanecarboxylate. Cyclohexane-1-carboxylate + 2 Reduced ferredoxin + Oxygen + 2 H+ <=> trans-4-Hydroxycyclohexanecarboxylate + 2 Oxidized ferredoxin + H2O (R13327, EC 1.14.15.40). Catalysed by 3-phenylpropionate/trans-cinnamate dioxygenase ferredoxin reductase component: BMF35_a0541; ferredoxin, 2Fe-2S: BMF35_a0191.
- 3-Oxoadipyl-CoA => Succinyl-CoA + Acetyl-CoA. Succinyl-CoA + Acetyl-CoA <=> CoA + 3-Oxoadipyl-CoA (R00829, EC 2.3.1.16). Catalysed by acetyl-CoA acyltransferase: BMF35_a1593.
- 3-Hydroxypimeloyl-CoA => 3-Oxopimeloyl-CoA. 3-Hydroxypimeloyl-CoA + NAD+ <=> 3-Oxopimeloyl-CoA + NADH + H+ (R05305, EC 1.1.1.35). Catalysed by 3-hydroxyacyl-CoA dehydrogenase: BMF35_a1592.
- 3-Oxopimeloyl-CoA => Glutaryl-CoA. 3-Oxopimeloyl-CoA + CoA <=> Glutaryl-CoA + Acetyl-CoA (R05586, EC 2.3.1.16). Catalysed by acetyl-CoA acyltransferase: BMF35_a1593.
- Glutaryl-CoA => Crotonoyl-CoA. Glutaryl-CoA + Electron-transferring flavoprotein <=> Crotonoyl-CoA + Reduced electron-transferring flavoprotein + CO2 (R02488, EC 1.3.8.6). Catalysed by glutaryl-CoA dehydrogenase: BMF35_a1311.
- Crotonoyl-CoA => (S)-3-Hydroxybutanoyl-CoA. (S)-3-Hydroxybutanoyl-CoA <=> Crotonoyl-CoA + H2O (R03026, EC 4.2.1.17). Catalysed by enoyl-CoA hydratase: BMF35_b0182.
- Acetoacetyl-CoA => Acetyl-CoA. 2 Acetyl-CoA <=> CoA + Acetoacetyl-CoA (R00238, EC 2.3.1.16, 2.3.1.9). Catalysed by acetyl-CoA C-acetyltransferase: BMF35_a2016; acetyl-CoA acyltransferase: BMF35_a1593.
